EMBL GEMs Croceibacter atlanticus HTCC2559: Threonine and Lysine Metabolism
Organism: Croceibacter atlanticus HTCC2559
13 reactions and 11 genes.
The model file names no subsystems; reactions are grouped by the subsystem or pathway that their identifiers have in BiGG, VMH, KEGG or MetaCyc, so a group may be only a fragment of its pathway.

1. Aspartate kinase (ASPK), EC 2.7.2.4
   L-Aspartate + ATP <=> 4-Phospho-L-aspartate + ADP  (cytosol)
   Genes: CA2559_RS02325 or thrA

2. Aspartate-semialdehyde dehydrogenase (ASAD), EC 1.2.1.11
   L-Aspartate 4-semialdehyde + NADP+ + Phosphate <=> 4-Phospho-L-aspartate + H+ + NADPH  (cytosol)
   Genes: CA2559_RS02415

3. L-allo-threonine dehydrogenase (ATHRDHr), EC 1.1.1.381
   L-Allo-threonine + NADP+ <=> L-2-Amino-3-oxobutanoate + H+ + NADPH  (cytosol)
   Genes: CA2559_RS04735

4. Homoserine dehydrogenase (NADPH) (HSDy), EC 1.1.1.3
   L-Homoserine + NADP+ <=> L-Aspartate 4-semialdehyde + H+ + NADPH  (cytosol)
   Genes: thrA

5. Dihydrodipicolinate synthase (DHDPS)
   L-Aspartate 4-semialdehyde + Pyruvate => 2,3-Dihydrodipicolinate + H+ + 2 H2O  (cytosol)
   Genes: dapA

6. Dihydrodipicolinate reductase (NADPH) (DHDPRy), EC 1.3.1.26
   2,3-Dihydrodipicolinate + H+ + NADPH => NADP+ + 2,3,4,5-Tetrahydrodipicolinate  (cytosol)
   Genes: dapB

7. Tetrahydrodipicolinate succinylase (THDPS), EC 2.3.1.117
   H2O + Succinyl-CoA + 2,3,4,5-Tetrahydrodipicolinate => CoA + N-Succinyl-2-L-amino-6-oxoheptanedioate  (cytosol)
   Genes: CA2559_RS06165

8. Succinyldiaminopimelate transaminase (SDPTA), EC 2.6.1.17
   2-Oxoglutarate + N-Succinyl-LL-2,6-diaminoheptanedioate <=> L-Glutamate + N-Succinyl-2-L-amino-6-oxoheptanedioate  (cytosol)
   Genes: CA2559_RS07365

9. Homoserine kinase (HSK), EC 2.7.1.39
   ATP + L-Homoserine => ADP + H+ + O-Phospho-L-homoserine  (cytosol)

10. Threonine synthase (THRS), EC 4.2.3.1
   H2O + O-Phospho-L-homoserine => Phosphate + L-Threonine  (cytosol)
   Genes: thrC

11. Succinyl-diaminopimelate desuccinylase (SDPDS), EC 3.5.1.18
   H2O + N-Succinyl-LL-2,6-diaminoheptanedioate => LL-2,6-Diaminoheptanedioate + Succinate  (cytosol)

12. Diaminopimelate epimerase (DAPE), EC 5.1.1.7
   LL-2,6-Diaminoheptanedioate <=> Meso-2,6-Diaminoheptanedioate  (cytosol)
   Genes: dapF

13. Diaminopimelate decarboxylase (DAPDC), EC 4.1.1.20
   Meso-2,6-Diaminoheptanedioate + H+ => CO2 + L-Lysine  (cytosol)
   Genes: lysA

Genes: CA2559_RS02415, CA2559_RS02325, thrA, CA2559_RS04735, lysA, dapF, dapB, dapA, CA2559_RS07365, CA2559_RS06165, thrC